Oryza sativa japonica: enzymatic reactions outside pathways, EC 4.8

Source: OryzaCyc

Reactions:
- (E)-(indol-3-yl)acetaldehyde oxime => (indol-3-yl)acetonitrile + H2O (EC 4.8.1.3; RXN-19838)
   enzyme: indoleacetaldoxime dehydratase, encoded by Os01g0227700
- an N-(sulfonatooxy)alkanimidothioic acid => a nitrile + sulfate + sulfur(0) + H+ (EC 4.8.1.5; RXN-8136)
   enzyme: thiohydroximate-O-sulfate sulfate/sulfur-lyase (nitrile-forming), encoded by Os09g0249000
